Organism: Brachypodium distachyon
Source: MapMan bin assignment (PLAZA 5.0)

Cryptochrome-mediated photoperception (23):
LOC100836886, LOC100846367, LOC100823432, LOC100823833, LOC100833546, LOC100845245, LOC100836200, LOC100829992, LOC100822236, LOC100838672, LOC100822174, Bradi1g69193, LOC100833505, LOC100827096, LOC100845821, LOC100827822, LOC100845878, LOC100844897, LOC100831834, LOC100838321, LOC100824416, LOC100839051, LOC100837321

Phototropin-mediated photoperception (6):
LOC100836354, LOC100842084, LOC100827366, LOC100841574, LOC104583635, LOC100844338

Zeitlupe-mediated photoperception (4):
Bradi1g33610 LOC100822621 LOC100836271 LOC100845844

PLP-mediated photoperception (1):
LOC100841617

MapMan bin: External stimuli response > light > UV-A/blue light
Identifier: 26.1.2
Parent bin: External stimuli response > light
Child terms with annotated genes: External stimuli response > light > UV-A/blue light > cryptochrome-mediated photoperception (23); External stimuli response > light > UV-A/blue light > phototropin-mediated photoperception (6); External stimuli response > light > UV-A/blue light > zeitlupe-mediated photoperception (4); External stimuli response > light > UV-A/blue light > PLP-mediated photoperception (1)
